# Klebsiella variicola WCHKV030666

Carbohydrate-active enzymes of this genome, by CAZy family (locus or protein name [GenBank protein]).
Taxonomy ID: 244366
Lineage: cellular organisms; Bacteria; Pseudomonadati; Pseudomonadota; Gammaproteobacteria; Enterobacterales; Enterobacteriaceae; Klebsiella; Klebsiella pneumoniae complex
Glycoside Hydrolases (GH) in 66 proteins; GlycosylTransferases (GT) in 43 proteins; Polysaccharide Lyases (PL) in 1 proteins; Carbohydrate Esterases (CE) in 5 proteins; Carbohydrate-Binding Modules (CBM) in 14 proteins

GH1 (10): CLQ71_00990 [AVJ57573.1]; CLQ71_09345 [AVJ59117.1]; CLQ71_20210 [AVJ61086.1]; CLQ71_06710 [AVJ58640.1]; CLQ71_05745 [AVJ58455.1]; CLQ71_13120 [AVJ59796.1]; CLQ71_06620 [AVJ58623.1]; CLQ71_07945 [AVJ58866.1]; CLQ71_05220 [AVJ58357.1]; CLQ71_01015 [AVJ57620.2]
GH2 (2): CLQ71_17185 [AVJ60536.1]; CLQ71_15085 (LacZ) [AVJ60160.1]
GH3 (3): CLQ71_09385 [AVJ59124.1]; CLQ71_07210 [AVJ58731.1]; CLQ71_18830 [AVJ60839.1]
GH4 (5): CLQ71_01355 [AVJ57637.1]; CLQ71_01715 [AVJ57704.1]; CLQ71_17675 [AVJ60628.1]; CLQ71_26865 [AVJ62282.1]; CLQ71_14620 [AVJ60072.1]
GH5+CBM35 (1): CLQ71_06615 [AVJ58622.1]
GH8 (2): CLQ71_02500 [AVJ57850.1]; CLQ71_02460 [AVJ57843.1]
GH13 (4): CLQ71_02200 [AVJ57796.1]; CLQ71_26135 (TreC) [AVJ62152.1]; CLQ71_10340 [AVJ59293.1]; CLQ71_13755 [AVJ59915.1]
GH18 (1): CLQ71_17845 [AVJ60660.1]
GH19 (1): CLQ71_16665 [AVJ60442.1]
GH23 (5): CLQ71_25060 [AVJ61960.1]; CLQ71_27195 [AVJ62339.1]; CLQ71_04960 [AVJ58307.1]; CLQ71_07680 [AVJ58814.1]; CLQ71_11210 [AVJ59447.1]
GH23+CBM50+CBM50 (1): CLQ71_23725 [AVJ61720.1]
GH24 (3): CLQ71_11105 [AVJ59428.1]; CLQ71_15785 [AVJ62765.1]; CLQ71_18545 [AVJ60786.1]
GH31 (2): CLQ71_01705 [AVJ57702.1]; CLQ71_20180 [AVJ61080.1]
GH32 (2): CLQ71_05685 [AVJ62673.1]; CLQ71_22020 [AVJ61415.1]
GH33 (1): CLQ71_14965 [AVJ60138.1]
GH36 (1): CLQ71_28470 [AVJ62556.1]
GH37 (2): CLQ71_11230 (TreA) [AVJ59451.1]; CLQ71_02570 (TreF) [AVJ57863.1]
GH42 (2): CLQ71_26320 [AVJ62187.1]; CLQ71_22670 [AVJ61526.1]
GH43 (1): CLQ71_24315 [AVJ61823.1]
GH43+CBM91 (2): CLQ71_25850 [AVJ62099.1]; CLQ71_04420 [AVJ58211.1]
GH53 (1): CLQ71_22675 [AVJ61527.1]
GH77 (1): CLQ71_03030 [AVJ57953.1]
GH78 (1): CLQ71_13510 [AVJ59870.1]
GH102 (1): CLQ71_06110 [AVJ58525.1]
GH103 (1): CLQ71_06800 [AVJ58658.1]
GH105 (1): CLQ71_10500 [AVJ59321.1]
GH186 (2): CLQ71_19055 (MdoG) [AVJ60879.1]; CLQ71_13210 [AVJ59813.1]
GHnc (2): CLQ71_02210 [AVJ57797.1]; CLQ71_18880 (YceG) [AVJ60848.1]
GT1 (1): CLQ71_00615 [AVJ57515.1]
GT2 (10): CLQ71_17155 [AVJ60530.1]; CLQ71_09690 [AVJ59180.1]; CLQ71_02440 (BcsA) [AVJ57839.1]; CLQ71_02715 [AVJ57891.1]; CLQ71_01950 [AVJ57748.1]; CLQ71_26815 (PgaC) [AVJ62273.1]; CLQ71_01960 [AVJ57750.1]; CLQ71_02490 (BcsA) [AVJ57849.1]; CLQ71_19050 [AVJ60878.1]; CLQ71_02025 [AVJ57761.1]
GT4 (6): CLQ71_01970 [AVJ57752.1]; CLQ71_09790 [AVJ59197.1]; CLQ71_09710 [AVJ59184.1]; CLQ71_09795 [AVJ59198.1]; CLQ71_09680 [AVJ59178.1]; CLQ71_01965 [AVJ57751.1]
GT4+GT4 (1): CLQ71_09785 [AVJ59196.1]
GT5 (1): CLQ71_02975 [AVJ57942.1]
GT9 (5): CLQ71_02000 [AVJ57756.1]; CLQ71_01975 (RfaQ) [AVJ57753.1]; CLQ71_02005 [AVJ57757.1]; CLQ71_18125 [AVJ60711.1]; CLQ71_01985 (fragment) [AVJ62650.1]
GT19 (1): CLQ71_23885 [AVJ61741.1]
GT20 (1): CLQ71_10485 [AVJ59318.1]
GT26 (1): CLQ71_27985 [AVJ62472.1]
GT28 (1): CLQ71_24415 (MurG) [AVJ61843.1]
GT30 (1): CLQ71_01955 [AVJ57749.1]
GT35 (3): CLQ71_02980 [AVJ57943.1]; CLQ71_19425 [AVJ60943.1]; CLQ71_03025 [AVJ57952.1]
GT51 (4): CLQ71_07825 [AVJ58843.1]; CLQ71_03125 [AVJ57969.1]; CLQ71_03945 [AVJ58121.1]; CLQ71_24050 (MrcB) [AVJ61773.1]
GT56 (1): CLQ71_27995 [AVJ62474.1]
GT73 (1): CLQ71_01995 [AVJ57755.1]
GT83 (1): CLQ71_02730 [AVJ57894.1]
GT119 (2): CLQ71_24420 (FtsW) [AVJ61844.1]; CLQ71_21175 (MrdB) [AVJ61253.1]
GT120 (1): CLQ71_27990 (WzyE) [AVJ62473.1]
GT121 (1): CLQ71_01990 [AVJ62651.1]
PL22 (1): CLQ71_05660 [AVJ58439.1]
CE4 (1): CLQ71_14000 (PuuE) [AVJ59960.1]
CE4+GH153 (1): CLQ71_26810 [AVJ62880.1]
CE8 (1): CLQ71_20525 [AVJ61146.1]
CE9 (1): CLQ71_21005 [AVJ61229.1]
CE11 (1): CLQ71_24385 (LpxC) [AVJ61837.1]
CBM34+GH13 (1): CLQ71_23120 [AVJ61612.1]
CBM41+CBM48+GH13 (1): CLQ71_24070 [AVJ61776.1]
CBM48+GH13 (2): CLQ71_02960 [AVJ57939.1]; CLQ71_02965 [AVJ57940.1]
CBM50 (3): CLQ71_06430 [AVJ58587.1]; CLQ71_10590 [AVJ59339.1]; CLQ71_05290 [AVJ58370.1]
CBM50+CBM50 (2): CLQ71_17045 [AVJ60511.1]; CLQ71_17060 [AVJ60513.1]